EMBL GEMs Intestinibacillus massiliensis type strain Marseille P3216: Folate biosynthesis
Organism: Intestinibacillus massiliensis type strain Marseille P3216
3 reactions.
The model file names no subsystems; reactions are grouped by the subsystem or pathway that their identifiers have in BiGG, VMH, KEGG or MetaCyc, so a group may be only a fragment of its pathway.

- Dihydroneopterin -> Glycolaldehyde + 2 Amino 4 hydroxy 6 hydroxymethyl 7 8 dihydropteridine in the cytosol. Dihydroneopterin aldolase, no gene assigned.
- 4-Aminobenzoate + 2 Amino 4 hydroxy 6 hydroxymethyl 7 8 dihydropteridine -> Dihydropteroate + H2O in the cytosol. Dihydropteroate synthase, no gene assigned.
- Chorismate + Ammonium -> 4-amino-4-deoxychorismate + H2O in the cytosol. PABB (EC 2.6.1.85), no gene assigned.